Target: SMAD7
Organism: Homo sapiens
Evidence: text mining, prediction, high-throughput screens or automatic expansion of pathway diagrams; not curated as such by hand
Identifier: O15105
Protein name: SMAD family member 7

Text-mined or predicted regulation:
SMAD7 (SMAD family member 7) induces transcription of SMAD7 [ExTRI; PMID 10559222, 10656934, 10839991, 10887185, 12947087, 15579469, 16110474, 16278212, 22656308, 23633623]
KLF11 (Krueppel-like factor 11) represses transcription of SMAD7 [ExTRI, GEREDB; PMID 15300592, 17931948]
NFKB1 complex induces transcription of SMAD7 [ExTRI, GEREDB; PMID 10839991, 19266485]
NFKB1+NFKB2 complex induces transcription of SMAD7 [ExTRI, GEREDB; PMID 10839991, 19266485]
NFKB1+REL complex induces transcription of SMAD7 [ExTRI, GEREDB; PMID 10839991, 19266485]
NFKB1+RELA complex induces transcription of SMAD7 [ExTRI, GEREDB; PMID 10839991, 19266485]
NFKB1+RELB complex induces transcription of SMAD7 [ExTRI, GEREDB; PMID 10839991, 19266485]
NFKB2 complex induces transcription of SMAD7 [ExTRI, GEREDB; PMID 10839991, 19266485]
NFKB2+REL complex induces transcription of SMAD7 [ExTRI, GEREDB; PMID 10839991, 19266485]
NFKB2+RELA complex induces transcription of SMAD7 [ExTRI, GEREDB; PMID 10839991, 19266485]
NFKB2+RELB complex induces transcription of SMAD7 [ExTRI, GEREDB; PMID 10839991, 19266485]
REL complex induces transcription of SMAD7 [ExTRI, GEREDB; PMID 10839991, 19266485]
RELA complex induces transcription of SMAD7 [ExTRI, GEREDB; PMID 10839991, 19266485]
RELA+RELB complex induces transcription of SMAD7 [ExTRI, GEREDB; PMID 10839991, 19266485]
RELB complex induces transcription of SMAD7 [ExTRI, GEREDB; PMID 10839991, 19266485]
REL+RELA complex induces transcription of SMAD7 [ExTRI, GEREDB; PMID 10839991, 19266485]
REL+RELB complex induces transcription of SMAD7 [ExTRI, GEREDB; PMID 10839991, 19266485]
GRHL3 (Grainyhead-like protein 3 homolog) induces transcription of SMAD7 [ExTRI; PMID 15849193]
KDM5B (Lysine-specific demethylase 5B) represses transcription of SMAD7 [GEREDB; PMID 20863814]
KLF13 (Krueppel-like factor 13) represses transcription of SMAD7 [GEREDB; PMID 12244575]
MECOM (Histone-lysine N-methyltransferase MECOM) represses transcription of SMAD7 [ExTRI, GEREDB; PMID 15849193]
NR0B2 (Nuclear receptor subfamily 0 group B member 2) represses transcription of SMAD7 [GEREDB; PMID 17074765]
NR2C2 (Nuclear receptor subfamily 2 group C member 2) induces transcription of SMAD7 [ExTRI; PMID 12947087]
RELA (Transcription factor p65) induces transcription of SMAD7 [GEREDB, ReMap, DoRothEA confidence D; PMID 10839991]
SMAD1 (SMAD family member 1) induces transcription of SMAD7 [GEREDB; PMID 16436528]
SMAD5 (SMAD family member 5) induces transcription of SMAD7 [GEREDB; PMID 16436528]
Transcription factors without a cited paper, each regulates transcription of SMAD7: ARID2, ARID3A, ATF1, ATF7, BACH2, BCL11A, BCL6, CEBPB, CEBPD, CREB1, CREM, CTCFL, E2F1, E2F6, ELF1, ETV4, FLI1, FOSL2, FOXK2, FOXP2, GABPA, GFI1B, GRHL2, HNF4G, IKZF1, JUND, KLF4, KLF5, KLF6, MAF, MAX, MAZ, MNT, MXI1, MYCN, NEUROD1, NFIC, NFKB1, NFKB2, NR1H2, NR2F2, NR2F6, NR5A2, NRF1, PBX2, PBX3, PDX1, POU2F2, PROX1, RELB, REST, RUNX1, RXRA, SOX13, SOX6, SOX9, STAT5B, TBP, TBX21, TCF12, TCF3, TCF4, TCF7L2, TEAD1, TEAD4, TERF2, TFAP4, TWIST1, USF1, USF2, VDR, ZBTB7A, ZEB1, ZEB2, ZHX1, ZHX2, ZNF175, ZNF207, ZNF584, ZNF740 [ReMap, DoRothEA confidence D]; BHLHE40, NR4A1, RARA [ARACNe-GTEx, ReMap, DoRothEA confidence C]; CEBPA, CTCF, E2F4, EGR1, ESR1, FOXA1, GATA3, MITF, STAT1, TFAP2C [PAZAR, DoRothEA confidence D]; EBF1, PAX5 [JASPAR, ReMap, DoRothEA confidence C]; ETS1, HNF4A [PAZAR, ReMap, DoRothEA confidence B]; GATA2 [ARACNe-GTEx, ENCODE-proximal, PAZAR, DoRothEA confidence D]; ZNF263 [ENCODE-proximal, PAZAR, ReMap, DoRothEA confidence B]; ZNF384 [HOCOMOCO, ReMap, DoRothEA confidence C]